Organism: Gloeocapsopsis dulcis AAB1, genome GCA_032163395.1 (Cyanobacteriota); 21 of 21 orthologous groups of one pathway present.

- RpsA, Ribosomal protein S1 (COG0539): P0S91_11180 (WNN91589.1, 299 aa), P0S91_22130 (WNN88930.1, 402 aa)
- RpsB, Ribosomal protein S2 (COG0052): P0S91_22545 (WNN89002.1, 268 aa)
- RpsC, Ribosomal protein S3 (COG0092): P0S91_18845 (WNN88331.1, 250 aa)
- RpsD, Ribosomal protein S4 or related protein (COG0522): P0S91_15750 (WNN87765.1, 202 aa)
- RpsE, Ribosomal protein S5 (COG0098): P0S91_18895 (WNN88341.1, 175 aa)
- RpsF, Ribosomal protein S6 (COG0360): P0S91_22580 (WNN89007.1, 113 aa)
- RpsG, Ribosomal protein S7 (COG0049): P0S91_08375 (WNN91077.1, 156 aa)
- RpsH, Ribosomal protein S8 (COG0096): P0S91_18880 (WNN88338.1, 133 aa)
- RpsI, Ribosomal protein S9 (COG0103): P0S91_18955 (WNN88353.1, 138 aa)
- RpsJ, Ribosomal protein S10 (COG0051): P0S91_08360 (WNN91074.1, 105 aa)
- RpsK, Ribosomal protein S11 (COG0100): P0S91_18930 (WNN88348.1, 130 aa)
- RpsL, Ribosomal protein S12 (COG0048): P0S91_08380 (WNN91078.1, 123 aa)
- RpsM, Ribosomal protein S13 (COG0099): P0S91_18925 (WNN88347.1, 126 aa)
- RpsN, Ribosomal protein S14 (COG0199): P0S91_10065 (WNN91384.1, 100 aa)
- RpsO, Ribosomal protein S15P/S13E (COG0184): P0S91_15345 (WNN87689.1, 89 aa)
- RpsP, Ribosomal protein S16 (COG0228): P0S91_19155 (WNN88388.1, 86 aa)
- RpsQ, Ribosomal protein S17 (COG0186): P0S91_18860 (WNN88334.1, 83 aa)
- RpsR, Ribosomal protein S18 (COG0238): P0S91_12690 (WNN87198.1, 71 aa)
- RpsS, Ribosomal protein S19 (COG0185): P0S91_18835 (WNN88329.1, 92 aa)
- RpsT, Ribosomal protein S20 (COG0268): P0S91_07635 (WNN90936.1, 101 aa)
- RpsU, Ribosomal protein S21 (COG0828): P0S91_04020 (WNN90273.1, 59 aa), P0S91_14725 (WNN87574.1, 61 aa), P0S91_23410 (WNN89161.1, 63 aa)

Pathway or system: Ribosome 30S subunit.
